Oxidative phosphorylation in Orientia chuto str. Dubai

Class: Energy metabolism. Proteins placed by automatic annotation (unreviewed entries).

Member: cytochrome-c oxidase (EC 7.1.1.9). Genes: ctaD (OCHUTO_0610, A0A0F3MK12)
  4 Fe(II)-[cytochrome c] + O2 + 8 H(+)(in) = 4 Fe(III)-[cytochrome c] + 2 H2O + 4 H(+)(out) [RHEA:11436]
